EMBL GEMs Halioglobus japonicus NBRC 107739: Cysteine Metabolism
Organism: Halioglobus japonicus NBRC 107739
13 reactions and 19 genes.
The model file names no subsystems; reactions are grouped by the subsystem or pathway that their identifiers have in BiGG, VMH, KEGG or MetaCyc, so a group may be only a fragment of its pathway.

1. Alanyl aminopeptidase (cys-gly) (AMPTASECG), EC 3.4.13.18
   Cys-Gly + H2O => L-Cysteine + Glycine  (cytosol)
   Genes: WP_084198668.1 or WP_084199217.1 or WP_084200658.1 or WP_084201123.1

2. Cysteine synthase  Thiosulfate (AHSERL4), EC 2.5.1.47, 2.5.1.49, 4.2.99.8
   O-Acetyl-L-serine + Reduced thioredoxin + Thiosulfate <=> Acetate + L-Cysteine + H+ + Sulfite + Oxidized thioredoxin  (cytosol)

3. Cysteine Desulfhydrase (CYSDS), EC 4.4.1.8
   L-Cysteine + H2O => Hydrogen sulfide + Ammonium + Pyruvate  (cytosol)
   Genes: WP_084199495.1 or WP_084199754.1

4. Cysteine synthase (CYSS), EC 2.5.1.65
   O-Acetyl-L-serine + Hydrogen sulfide => Acetate + L-Cysteine + H+  (cytosol)
   Genes: WP_084198037.1 or WP_084199091.1 or WP_084199349.1 or WP_084200803.1

5. Cysteine desulfurase (CYSDSF)
   L-Cysteine => L-Alanine + Sulfur  (cytosol)
   Genes: WP_084200658.1

6. Sulfate adenyltransferase (SADT2), EC 2.7.7.4
   ATP + GTP + H2O + Sulfate => Adenosine 5'-phosphosulfate + GDP + Phosphate + Diphosphate  (cytosol)
   Genes: WP_066058696.1

7. Adenylyl-sulfate kinase (ADSK), EC 2.7.1.25
   Adenosine 5'-phosphosulfate + ATP => ADP + H+ + 3'-Phosphoadenylyl sulfate  (cytosol)
   Genes: WP_084197708.1 or WP_084200188.1

8. Phosphoadenylyl-sulfate reductase (thioredoxin) (PAPSR), EC 1.8.4.8
   3'-Phosphoadenylyl sulfate + Reduced thioredoxin => 2 H+ + Adenosine 3',5'-bisphosphate + Sulfite + Oxidized thioredoxin  (cytosol)
   Genes: WP_066055268.1 or WP_084201006.1

9. 3',5'-bisphosphate nucleotidase (BPNT), EC 3.1.3.7
   H2O + Adenosine 3',5'-bisphosphate => AMP + Phosphate  (cytosol)
   Genes: WP_084201240.1

10. Phosphoadenylyl-sulfate reductase (glutaredoxin) (PAPSR2), EC 1.8.4.8
   Glutaredoxin (reduced) + 3'-Phosphoadenylyl sulfate => Glutaredoxin (oxidized) + 2 H+ + Adenosine 3',5'-bisphosphate + Sulfite  (cytosol)
   Genes: WP_066055122.1

11. Serine O-acetyltransferase (SERAT), EC 2.3.1.30
   Acetyl-CoA + L-Serine <=> O-Acetyl-L-serine + CoA  (cytosol)
   Genes: WP_084198246.1

12. O-acetyl-L-serine sulfhydrylase (SLCYSS), EC 2.5.1.47
   O-Acetyl-L-serine + Thiosulfate => Acetate + S-Sulfo-L-cysteine  (cytosol)
   Genes: WP_084201088.1

13. S-sulfo-L-cysteine sulfite lyase (SCYSSL)
   2 Reduced glutathione + S-Sulfo-L-cysteine => L-Cysteine + Oxidized glutathione + H+ + Sulfite  (cytosol)

Genes: WP_084197708.1, WP_084200188.1, WP_084198668.1, WP_084199217.1, WP_084200658.1, WP_084201123.1, WP_084201240.1, WP_084199495.1, WP_084199754.1, WP_084198037.1, WP_084199091.1, WP_084199349.1, WP_084200803.1, WP_066055268.1, WP_084201006.1, WP_066055122.1, WP_066058696.1, WP_084198246.1, WP_084201088.1